7-cyano-7-deazaguanine biosynthesis in Parapedobacter indicus

Class: Purine metabolism. Proteins placed by automatic annotation (unreviewed entries).

Member: 6-carboxytetrahydropterin synthase (EC 4.1.2.50). Genes: SAMN05444682_112102 (A0A1I3TAI4)
  7,8-dihydroneopterin 3'-triphosphate + H2O = 6-carboxy-5,6,7,8-tetrahydropterin + triphosphate + acetaldehyde + 2 H(+) [RHEA:27966]
Member: 7-carboxy-7-deazaguanine synthase (EC 4.3.99.3). Genes: queE (SAMN05444682_101696, A0A1I3DZS0)
  6-carboxy-5,6,7,8-tetrahydropterin + H(+) = 7-carboxy-7-carbaguanine + NH4(+) [RHEA:27974]
